Glyoxylate and dicarboxylate metabolism in Cyclobacterium marinum DSM 745
Subsystem of EMBL GEMs Cyclobacterium marinum DSM 745, a genome-scale metabolic model of Cyclobacterium marinum DSM 745. It holds 3 reactions and 3 genes.
The model file names no subsystems; reactions are grouped by the subsystem or pathway that their identifiers have in BiGG, VMH, KEGG or MetaCyc, so a group may be only a fragment of its pathway.

1. Glyoxylate oxidase (GLXO1)
   Glyoxylate + H2O + Nicotinamide adenine dinucleotide -> 2 H+ + Nicotinamide adenine dinucleotide - reduced + Oxalate  (cytosol)
   Genes: WP_014021920.1

2. Glycine oxidase (GLYO1), EC 1.4.3.19, 1.4.3.3
   Glycine + H2O + O2 -> Glyoxylate + Hydrogen peroxide + Ammonium  (cytosol)
   Genes: WP_014018558.1

3. Serine-glyoxilate aminotransferase (SPT_syn), EC 2.6.1.45
   Glyoxylate + L-Serine <-> Glycine + Hydroxypyruvate  (cytosol)
   Genes: WP_014020014.1

Genes: WP_014021920.1, WP_014018558.1, WP_014020014.1